Organism: Homo sapiens
Evidence: text mining, prediction, high-throughput screens or automatic expansion of pathway diagrams; not curated as such by hand

Text-mined or predicted regulation:
1. Transcription factors without a cited paper, each regulates transcription of [this gene product]: CTCF [ENCODE-proximal, PAZAR, DoRothEA confidence D]; E2F4, ETS1, FOXP1, GATA3, HNF4A, MITF, STAT1 [PAZAR, DoRothEA confidence D]; GABPA, SP2 [ENCODE-proximal]; NR2C2 [HOCOMOCO, ReMap, DoRothEA confidence C]

Intercellular roles and location: intracellular

Target: NDUFB7
Identifier: P17568
Protein name: NADH dehydrogenase [ubiquinone] 1 beta subcomplex subunit 7